Glutamine biosynthesis in Nitrobacter hamburgensis X14

Genome GCF_000013885.1 (Alphaproteobacteria); 6 of 6 orthologous groups present.

- GdhA, Glutamate dehydrogenase (COG0334; EC 1.4.1.2;EC 1.4.1.4): NHAM_RS05085 (WP_011509542.1, 451 aa), NHAM_RS13845 (WP_011511147.1, 419 aa)
  L-glutamate + NAD(+) + H2O = 2-oxoglutarate + NH4(+) + NADH + H(+); L-glutamate + NADP(+) + H2O = 2-oxoglutarate + NH4(+) + NADPH + H(+)
- GlnA, Glutamine synthetase (COG0174; EC 6.3.1.2): NHAM_RS11385 (WP_011510703.1, 469 aa)
  L-glutamate + NH4(+) + ATP = L-glutamine + ADP + phosphate + H(+)
- GltB1, Glutamate synthase domain 1 (COG0067; EC 1.4.1.13): NHAM_RS05805 (WP_011509678.1, 1587 aa)
  2 L-glutamate + NADP(+) = L-glutamine + 2-oxoglutarate + NADPH + H(+)
- GltB2, Glutamate synthase domain 2 (COG0069; EC 1.4.1.13): NHAM_RS02200 (WP_011509017.1, 541 aa), NHAM_RS05805 (WP_011509678.1, 1587 aa)
  2 L-glutamate + NADP(+) = L-glutamine + 2-oxoglutarate + NADPH + H(+)
- GltB3, Glutamate synthase domain 3 (COG0070; EC 1.4.1.13): NHAM_RS05805 (WP_011509678.1, 1587 aa)
  2 L-glutamate + NADP(+) = L-glutamine + 2-oxoglutarate + NADPH + H(+)
- GltD, NADPH-dependent glutamate synthase small chain (COG0493; EC 1.4.1.13): NHAM_RS05800 (WP_011509677.1, 484 aa)
  2 L-glutamate + NADP(+) = L-glutamine + 2-oxoglutarate + NADPH + H(+)
